Allograft rejection - Mus pahari (shrew mouse)
KEGG pathway mpah05330
Organism: Mus pahari (shrew mouse) (Eukaryotes > Animals > Mammals > Rodents)
The steps and any description are KEGG's general ones. This genome's genes are matched to them by orthology.
Class: Human Diseases > Immune disease

Allograft rejection is the consequence of the recipient's alloimmune response to nonself antigens expressed by donor tissues. After transplantation of organ allografts, there are two pathways of antigen presentation. In the direct pathway, recipient T cells react to intact allogeneic MHC molecules expressed on the surface of donor cells. This pathway would activate host CD4 or CD8 T cells. In contrast, donor MHC molecules (and all other proteins) shed from the graft can be taken up by host APCs and presented to recipient T cells in the context of self-MHC molecules - the indirect pathway. Such presentation activates predominantly CD4 T cells. A direct cytotoxic T-cell attack on graft cells can be made only by T cells that recognize the graft MHC molecules directly. Nontheless, T cells with indirect allospecificity can contribute to graft rejection by activating macrophages, which cause tissue injury and fibrosis, and are also likely to be important in the development of an alloantibody response to graft.

Interactions and regulation (reference wiring, genes placed by orthology)
  Key: -> activation, -| inhibition, => induced expression, =| repressed expression, --- binding, -+- dissociation, ..> indirect effect, -/- lost interaction, ... state change.
  110314816 [MHC1] group (110314816 [MHC1], 110314822 [MHC1], 110314930 [MHC1], 110314994 [MHC1], 110335754 [MHC1], 110335755 [MHC1], 110335756 [MHC1], 110315033 [MHC1], 110315071 [MHC1], 110335839 [MHC1], 110335840 [MHC1], 110335841 [MHC1], 110315143 [MHC1], 110315275 [MHC1], 110315312 [MHC1], 110335989 [MHC1], 110336005 [MHC1], 110336006 [MHC1], 110336017 [MHC1], 110315373 [MHC1], 110336104 [MHC1], 110315457 [MHC1], 110315468 [MHC1], 110315518 [MHC1], 110314674 [MHC1], 110314692 [MHC1]) -> 110316786 [TRBV]
  Cd80/Cd86 -> Cd28
  Faslg -> Fas
  110335630 [MHC2] group (110335630 [MHC2], 110335686 [MHC2], 110335782 [MHC2], 110335853 [MHC2], 110335947 [MHC2], 110335433 [MHC2], 110335519 [MHC2], 110335565 [MHC2], 110335584 [MHC2]) -> 110316786 [TRBV]
  Cd40lg -> Cd40

Genes
  110314816: MHC class I antigen [K06751]
  110314822: MHC class I antigen [K06751]
  110314930: MHC class I antigen [K06751]
  110314994: MHC class I antigen [K06751]
  110335754: MHC class I antigen [K06751]
  110335755: MHC class I antigen [K06751]
  110335756: MHC class I antigen [K06751]
  110315033: MHC class I antigen [K06751]
  110315071: MHC class I antigen [K06751]
  110335839: MHC class I antigen [K06751]
  110335840: MHC class I antigen [K06751]
  110335841: MHC class I antigen [K06751]
  110315143: MHC class I antigen [K06751]
  110315275: MHC class I antigen [K06751]
  110315312: MHC class I antigen [K06751]
  110335989: MHC class I antigen [K06751]
  110336005: MHC class I antigen [K06751]
  110336006: MHC class I antigen [K06751]
  110336017: MHC class I antigen [K06751]
  110315373: MHC class I antigen [K06751]
  110336104: MHC class I antigen [K06751]
  110315457: MHC class I antigen [K06751]
  110315468: MHC class I antigen [K06751]
  110315518: MHC class I antigen [K06751]
  110314674: MHC class I antigen [K06751]
  110314692: MHC class I antigen [K06751]
  110316786: uncharacterized protein LOC110316786 [K10785]
  Cd80 (110329945): T-lymphocyte activation antigen CD80 [K05412]
  Cd86 (110330066): T-lymphocyte activation antigen CD86 [K05413]
  Cd28 (110322470): T-cell-specific surface glycoprotein CD28 [K06470]
  Il12a (110320680): interleukin-12 subunit alpha [K05406]
  Il12b (110332403): interleukin-12 subunit beta [K05425]
  Faslg (110322215): tumor necrosis factor ligand superfamily member 6 isoform X1 [K04389]
  Fas (110332797): tumor necrosis factor receptor superfamily member 6 [K04390]
  Prf1 (110327029): perforin-1 [K07818]
  110325862: mast cell protease 8 [K01353; EC 3.4.21.79]
  110325528: granzyme B(G,H) [K01353; EC 3.4.21.79]
  110325544: granzyme C [K01353; EC 3.4.21.79]
  110335630: MHC class II antigen [K06752]
  110335686: MHC class II antigen [K06752]
  110335782: MHC class II antigen [K06752]
  110335853: MHC class II antigen [K06752]
  110335947: MHC class II antigen [K06752]
  110335433: MHC class II antigen [K06752]
  110335519: MHC class II antigen [K06752]
  110335565: MHC class II antigen [K06752]
  110335584: MHC class II antigen [K06752]
  Il2 (110320556): interleukin-2 [K05429]
  Cd40lg (110314146): CD40 ligand [K03161]
  Cd40 (110318846): tumor necrosis factor receptor superfamily member 5 isoform X1 [K03160]
  Ifng (110326932): interferon gamma [K04687]
  Tnf (110335791): tumor necrosis factor isoform X1 [K03156]
  Il4 (110332760): interleukin-4 [K05430]
  Il5 (110332614): interleukin-5 [K05428]
  Il10 (110322547): interleukin-10 [K05443]

Compounds on the reference map, across all species
Nitric oxide

Related pathways
  Apoptosis; Cell adhesion molecules; Complement and coagulation cascades; Antigen processing and presentation; T cell receptor signaling pathway; B cell receptor signaling pathway
